Lysine degradation - Leptospira kmetyi
KEGG pathway lkm00310
Organism: Leptospira kmetyi (Prokaryotes > Bacteria > Spirochaetota > Leptospira)
Genes are placed on KEGG's reference pathway by orthology. The organism may not use every step.
Class: Metabolism > Amino acid metabolism

Reactions
5-Oxopentanoate <=> Glutarate. 5-Oxopentanoate + NAD+ + H2O <=> Glutarate + NADH + H+ (R02401, EC 1.2.1.20). Catalysed by succinate-semialdehyde dehydrogenase / glutarate-semialdehyde dehydrogenase: EFP84_10400.
Acetoacetyl-CoA => Acetyl-CoA. 2 Acetyl-CoA <=> CoA + Acetoacetyl-CoA (R00238, EC 2.3.1.9). Catalysed by acetyl-CoA C-acetyltransferase: EFP84_09970, EFP84_06740, EFP84_14065.
[Dihydrolipoyllysine-residue succinyltransferase] S-glutaryldihydrolipoyllysine => Glutaryl-CoA. Glutaryl-CoA + Enzyme N6-(dihydrolipoyl)lysine <=> CoA + [Dihydrolipoyllysine-residue succinyltransferase] S-glutaryldihydrolipoyllysine (R02571, EC 2.3.1.61). Catalysed by 2-oxoglutarate dehydrogenase E2 component (dihydrolipoamide succinyltransferase): odhB (EFP84_16195).
Enzyme N6-(dihydrolipoyl)lysine => Enzyme N6-(lipoyl)lysine. Enzyme N6-(dihydrolipoyl)lysine + NAD+ <=> Enzyme N6-(lipoyl)lysine + NADH + H+ (R07618, EC 1.8.1.4). Catalysed by dihydrolipoyl dehydrogenase: lpdA (EFP84_16200), lpdA (EFP84_04070).
L-Lysine <=> (3S)-3,6-Diaminohexanoate (R00461, EC 5.4.3.2). Catalysed by lysine 2,3-aminomutase: EFP84_03965, EFP84_20000.
4-Trimethylammoniobutanal => 4-Trimethylammoniobutanoate. 4-Trimethylammoniobutanal + NAD+ + H2O <=> 4-Trimethylammoniobutanoate + NADH + H+ (R03283, EC 1.2.1.3). Catalysed by aldehyde dehydrogenase (NAD+): EFP84_06865.
